MapMan bin: Plant reproduction > flowering > flowering modulation > FRI-C transcription effector complex > component FES1
Species: Lotus japonicus
Database: MapMan bin assignment (MapMan store resource 543)
Identifier: 28.1.3.4.4
Parent bin: Plant reproduction > flowering > flowering modulation > FRI-C transcription effector complex

Genes assigned to this bin (4):
lotjagi1g1v0212200, lotjagi1g1v0317800_lc, lotjagi4g1v0408600, lotjagi6g1v0329500
